MapMan bin: Protein modification > phosphorylation > AGC protein kinase superfamily > protein kinase (AGC-VIII)
Species: Brassica rapa
Database: MapMan bin assignment (PLAZA 5.0)
Identifier: 18.4.6.5
Parent bin: Protein modification > phosphorylation > AGC protein kinase superfamily

Genes assigned to this bin (27):
- BraA01t01741Z
- BraA02t05867Z
- BraA02t06013Z
- BraA02t07272Z
- BraA03t10551Z
- BraA03t10680Z
- BraA04t16364Z
- BraA04t16941Z
- BraA04t17623Z
- BraA04t18812Z
- BraA05t19474Z
- BraA05t19903Z
- BraA05t20045Z
- BraA05t20688Z
- BraA05t21678Z
- BraA05t22316Z
- BraA05t22482Z
- BraA06t23469Z
- BraA06t25631Z
- BraA06t27028Z
- BraA06t27353Z
- BraA07t28492Z
- BraA07t29814Z
- BraA09t40057Z
- BraA10t43406Z
- BraA10t43624Z
- BraA10t45286Z
